Glutathione metabolism in Plantibacter sp. Leaf1
Subsystem of Plantibacter_sp__Leaf1_SEED_model (roschlec/phdproject), a genome-scale metabolic model of Plantibacter sp. Leaf1. It holds 4 reactions and 12 genes.
The model file names no subsystems; reactions are grouped by the subsystem or pathway that their identifiers have in BiGG, VMH, KEGG or MetaCyc, so a group may be only a fragment of its pathway.

- H2O + Cys-Gly <-> Glycine + L-Cysteine in the cytosol_0. L cysteinylglycine dipeptidase (EC 3.4.11.1, 3.4.11.2, 3.4.11.23), encoded by (fig|1735669.4.peg.1604 or fig|1735669.4.peg.2388 or fig|1735669.4.peg.263) or (fig|1735669.4.peg.1593 or fig|1735669.4.peg.908) or fig|1735669.4.peg.1843.
- 2 H2O + ATP + 5-Oxoproline -> ADP + Phosphate + L-Glutamate + H+ in the cytosol_0. 5 oxo L proline amidohydrolase ATP hydrolysing (EC 3.5.2.9), encoded by fig|1735669.4.peg.944.
- Cys-Gly + L-Glutamate -> H2O + GSH in the cytosol_0. glutathione gamma glutamylaminopeptidase (EC 2.3.2.2, 3.4.19.13), encoded by unknown gene.
- 2 GSH + H2S2O3 <-> H+ + Sulfite + Oxidized glutathione + H2S in the cytosol_0. Thiosulfate:thiol sulfurtransferase (EC 2.8.1.3), encoded by fig|1735669.4.peg.1965 or fig|1735669.4.peg.2117 or fig|1735669.4.peg.1879 or fig|1735669.4.peg.2093 or fig|1735669.4.peg.486.